L-methionine biosynthesis via de novo pathway in Mycosarcoma maydis

Class: Amino-acid biosynthesis. Proteins placed by automatic annotation (unreviewed entries).

Sub-pathway: L-homoserine from L-aspartate
Step 3 of 3: homoserine dehydrogenase (EC 1.1.1.3). Genes: UMAG_01708 (A0A0D1E825)
  L-homoserine + NADP(+) = L-aspartate 4-semialdehyde + NADPH + H(+) [RHEA:15761]

Not placed at a step:
Other members. Genes: UMAG_00934 (A0A0D1CD28)
